Nucleotide excision repair - Leptotrichia mesophila
KEGG pathway lmes03420
Organism: Leptotrichia mesophila (Prokaryotes > Bacteria > Fusobacteriota > Leptotrichia)
Genes are placed on KEGG's reference pathway by orthology. The organism may not use every step.
Only part of this genome's gene assignments is listed here.
Class: Genetic Information Processing > Replication and repair

Nucleotide excision repair (NER) is a mechanism to recognize and repair bulky DNA damage caused by compounds, environmental carcinogens, and exposure to UV-light. In humans hereditary defects in the NER pathway are linked to at least three diseases: xeroderma pigmentosum (XP), Cockayne syndrome (CS), and trichothiodystrophy (TTD). The repair of damaged DNA involves at least 30 polypeptides within two different sub-pathways of NER known as transcription-coupled repair (TCR-NER) and global genome repair (GGR-NER). TCR refers to the expedited repair of lesions located in the actively transcribed strand of genes by RNA polymerase II (RNAP II). In GGR-NER the first step of damage recognition involves XPC-hHR23B complex together with XPE complex (in prokaryotes, uvrAB complex). The following steps of GGR-NER and TCR-NER are similar.

## Genes
  ligA (AB8B23_05780): DNA ligase (NAD+) [K01972; EC 6.5.1.2]
  uvrA (AB8B23_09405): excinuclease ABC subunit A [K03701]
  uvrB (AB8B23_08560): excinuclease ABC subunit B [K03702]
  uvrC (AB8B23_09440): excinuclease ABC subunit C [K03703]
  mfd (AB8B23_00150): transcription-repair coupling factor (superfamily II helicase) [K03723; EC 5.6.2.4]
